Organism: Lonicera japonica
Source: MapMan bin assignment (PLAZA 5.0)

Genes assigned to this bin (2):
- Lj3A639G13
- Lj3C639G0

MapMan bin: Protein biosynthesis > aminoacyl-tRNA synthetase activities > glutamyl-tRNA-dependent amidotransferase complex > component GatB
Identifier: 17.2.8.2
Parent bin: Protein biosynthesis > aminoacyl-tRNA synthetase activities > glutamyl-tRNA-dependent amidotransferase complex
